Histidine biosynthesis in Pseudoxanthomonas spadix BD-a59

Genome GCF_000233915.3 (Gammaproteobacteria); 10 of 11 orthologous groups present.

- PrsA, Phosphoribosylpyrophosphate synthetase (COG0462; EC 2.7.6.1): DSC_RS02745 (WP_014159594.1, 339 aa), DSC_RS11830 (WP_014161400.1, 319 aa)
  D-ribose 5-phosphate + ATP = 5-phospho-alpha-D-ribose 1-diphosphate + AMP + H(+)
- HisG, ATP phosphoribosyltransferase (COG0040; EC 2.4.2.17): DSC_RS08790 (WP_014160811.1, 304 aa)
  1-(5-phospho-beta-D-ribosyl)-ATP + diphosphate = 5-phospho-alpha-D-ribose 1-diphosphate + ATP
- HisI2, Phosphoribosyl-ATP pyrophosphohydrolase (COG0140; EC 3.6.1.31): DSC_RS08755 (WP_014160804.1, 209 aa)
  1-(5-phospho-beta-D-ribosyl)-ATP + H2O = 1-(5-phospho-beta-D-ribosyl)-5'-AMP + diphosphate + H(+)
- HisI1, Phosphoribosyl-AMP cyclohydrolase (COG0139; EC 3.5.4.19): DSC_RS08755 (WP_014160804.1, 209 aa)
  1-(5-phospho-beta-D-ribosyl)-5'-AMP + H2O = 1-(5-phospho-beta-D-ribosyl)-5-[(5-phospho-beta-D-ribosylamino)methylideneamino]imidazole-4-carboxamide
- HisA, Phosphoribosylformimino-5-aminoimidazole carboxamide ribonucleotide (ProFAR) isomerase (COG0106; EC 5.3.1.16): DSC_RS08765 (WP_043291162.1, 255 aa)
  1-(5-phospho-beta-D-ribosyl)-5-[(5-phospho-beta-D-ribosylamino)methylideneamino]imidazole-4-carboxamide = 5-[(5-phospho-1-deoxy-D-ribulos-1-ylimino)methylamino]-1-(5-phospho-beta-D-ribosyl)imidazole-4-carboxamide
- HisF, Imidazole glycerol-phosphate, synthase subunit (COG0107; EC 4.3.2.10): DSC_RS08760 (WP_014160805.1, 258 aa)
  5-[(5-phospho-1-deoxy-D-ribulos-1-ylimino)methylamino]-1-(5-phospho-beta-D-ribosyl)imidazole-4-carboxamide + L-glutamine = D-erythro-1-(imidazol-4-yl)glycerol 3-phosphate + 5-amino-1-(5-phospho-beta-D-ribosyl)imidazole-4-carboxamide + L-glutamate + H(+)
- HisH, Imidazole glycerol-phosphate synthase, glutamine amidotransferase subunit (COG0118; EC 4.3.2.10): DSC_RS08770 (WP_122227122.1, 200 aa)
  5-[(5-phospho-1-deoxy-D-ribulos-1-ylimino)methylamino]-1-(5-phospho-beta-D-ribosyl)imidazole-4-carboxamide + L-glutamine = D-erythro-1-(imidazol-4-yl)glycerol 3-phosphate + 5-amino-1-(5-phospho-beta-D-ribosyl)imidazole-4-carboxamide + L-glutamate + H(+)
- HisB2, Imidazole glycerol-phosphate dehydratase (COG0131; EC 4.2.1.19): DSC_RS08775 (WP_014160808.1, 358 aa)
  D-erythro-1-(imidazol-4-yl)glycerol 3-phosphate = 3-(imidazol-4-yl)-2-oxopropyl phosphate + H2O
- HisB1/GmhB, Histidinol phosphatase, HAD superfamily (COG0241; EC 3.1.3.15): DSC_RS08775 (WP_014160808.1, 358 aa)
  L-histidinol phosphate + H2O = L-histidinol + phosphate
- HisD, Histidinol dehydrogenase (COG0141; EC 1.1.1.23): DSC_RS08785 (WP_014160810.1, 443 aa)
  L-histidinol + 2 NAD(+) + H2O = L-histidine + 2 NADH + 3 H(+)
Not found in this genome: HIS2 (COG1387)
